One subsystem of AGORA2 Paenibacillus tuaregi DSM 102801, a genome-scale metabolic model of Paenibacillus tuaregi DSM 102801, version 2.01: 5 reactions and 5 genes.
Reactions are grouped by the subsystem they have in other AGORA2 strains.

- Butanoyl-CoA + FAD <-> crotonoyl-CoA(4-) + FADH2 in the cytoplasm. acyl-CoA dehydrogenase (butanoyl-CoA) (EC 1.3.3.6, 1.3.8.1, 1.3.8.7), encoded by BN6628_RS13135 or BN6628_RS23750.
- R R 2 3 Butanediol + NAD+ <-> (R)-Acetoin + H+ + NADH in the cytoplasm. R R butanediol dehydrogenase (EC 1.1.1.4), encoded by BN6628_RS13230.
- FAD + glutaryl-CoA(5-) + H+ -> crotonoyl-CoA(4-) + CO2 + FADH2 in the cytoplasm. glutaryl-CoA dehydrogenase (EC 1.3.8.6), encoded by BN6628_RS23750 or BN6628_RS13135.
- Acetoacetyl-CoA + H+ + NADPH -> (S)-3-hydroxybutanoyl-CoA(4-) + NADP+ in the cytoplasm. acetoacetyl-CoA reductase reversible, encoded by BN6628_RS10655.
- (S,S)-2,3-Butanediol + NAD+ <-> (S)-Acetoin + H+ + NADH in the cytoplasm. (S,S)-Butane-2,3-diol:NAD+ oxidoreductase (EC 1.1.1.76), encoded by BN6628_RS13230 or BN6628_RS16795.

Genes: BN6628_RS13135, BN6628_RS23750, BN6628_RS13230, BN6628_RS10655, BN6628_RS16795

Subsystem: Butanoate metabolism